Glycerophospholipid metabolism in Caldimonas brevitalea

Class: Membrane lipid metabolism. Proteins placed by automatic annotation (unreviewed entries).

Member: glycerol-3-phosphate dehydrogenase [NAD(P)(+)] (EC 1.1.1.94); glycerol-3-phosphate dehydrogenase (NAD(+)) (EC 1.1.1.8). Genes: gpsA (AAW51_1091, A0A0G3BES0)
  sn-glycerol 3-phosphate + NAD(+) = dihydroxyacetone phosphate + NADH + H(+) [RHEA:11092]
  sn-glycerol 3-phosphate + NADP(+) = dihydroxyacetone phosphate + NADPH + H(+) [RHEA:11096]
